Organism: Bacteroides reticulotermitis JCM 10512. Proteins placed by automatic annotation (unreviewed entries).

Sub-pathway: IMP from hypoxanthine
Step 1 of 1: hypoxanthine phosphoribosyltransferase (EC 2.4.2.8). Genes: JCM10512_725 (W4UNY1)
  IMP + diphosphate = hypoxanthine + 5-phospho-alpha-D-ribose 1-diphosphate [RHEA:17973]
  GMP + diphosphate = guanine + 5-phospho-alpha-D-ribose 1-diphosphate [RHEA:25424]

Pathway: IMP biosynthesis via salvage pathway (purine metabolism) in Bacteroides reticulotermitis JCM 10512.
